Plant cellulose biosynthesis in Gossypium trilobum

Class: Glycan metabolism. Proteins placed by automatic annotation (unreviewed entries).

Member: cellulose synthase (UDP-forming) (EC 2.4.1.12). Genes: Gotri_003419 (I1T430), Gotri_021455 (A0A7J9DCM1), Gotri_023804 (A0A7J9DKA1), Gotri_024139 (A0A7J9DL81), Gotri_012270 (A0A7J9DPP6), Gotri_009123 (A0A7J9ELF9), Gotri_009127 (A0A7J9EMA8), Gotri_010699 (A0A7J9ERD4), Gotri_001518 (A0A7J9FFB5)
  [(1->4)-beta-D-glucosyl](n) + UDP-alpha-D-glucose = [(1->4)-beta-D-glucosyl](n+1) + UDP + H(+) [RHEA:19929]
